Organism: Oryza sativa ssp. indica
Source: MapMan bin assignment (PLAZA 5.0)

Genes assigned to this bin (1):
- OsR498G0305165700.01

MapMan bin: Protein modification > lipidation > glycophosphatidylinositol (GPI) anchor addition > GPI pre-assembly > phosphoethanolamine transferase-II (PIG-F)
Identifier: 18.3.4.1.7
Parent bin: Protein modification > lipidation > glycophosphatidylinositol (GPI) anchor addition > GPI pre-assembly
